Organism: Aliikangiella coralliicola. Proteins placed by automatic annotation (unreviewed entries).

Sub-pathway: L-threonine from L-aspartate
Step 1 of 5: aspartate kinase (EC 2.7.2.4). Genes: FLL46_23580 (A0A545TZW6), FLL46_23505 (A0A545U528), FLL46_13550 (A0A545UBJ3)
  L-aspartate + ATP = 4-phospho-L-aspartate + ADP [RHEA:23776]
Step 1 of 5: aspartate kinase (EC 2.7.2.4); homoserine dehydrogenase (EC 1.1.1.3). Genes: thrA (FLL46_21940, A0A545U6F8)
  L-aspartate + ATP = 4-phospho-L-aspartate + ADP [RHEA:23776]
  L-homoserine + NAD(+) = L-aspartate 4-semialdehyde + NADH + H(+) [RHEA:15757]
  L-homoserine + NADP(+) = L-aspartate 4-semialdehyde + NADPH + H(+) [RHEA:15761]
Step 2 of 5: aspartate-semialdehyde dehydrogenase (EC 1.2.1.11). Genes: asd (FLL46_23575, A0A545TZW4)
  L-aspartate 4-semialdehyde + phosphate + NADP(+) = 4-phospho-L-aspartate + NADPH + H(+) [RHEA:24284]
Step 4 of 5: homoserine kinase (EC 2.7.1.39). Genes: thrB (FLL46_21945, A0A545U6L5)
  L-homoserine + ATP = O-phospho-L-homoserine + ADP + H(+) [RHEA:13985]
Step 5 of 5: threonine synthase (EC 4.2.3.1). Genes: thrC (FLL46_21950, A0A545U6J4)
  O-phospho-L-homoserine + H2O = L-threonine + phosphate [RHEA:10840]

Pathway: L-threonine biosynthesis (amino-acid biosynthesis) in Aliikangiella coralliicola.
